Pathway: Aminoacyl-tRNA biosynthesis - Providencia manganoxydans
KEGG pathway pmag00970
Organism: Providencia manganoxydans (Prokaryotes > Bacteria > Enterobacteria > Providencia)
Derived from the reference map by orthology, which does not show that the pathway is active here.
Only part of this genome's gene assignments is listed here.
Class: Genetic Information Processing > Translation

## Reactions
L-Tyrosine => L-Tyrosyl-tRNA(Tyr). ATP + L-Tyrosine + tRNA(Tyr) <=> AMP + Diphosphate + L-Tyrosyl-tRNA(Tyr) (R02918, EC 6.1.1.1). Catalysed by tyrosyl-tRNA synthetase: tyrS (JI723_11585).
L-Alanine => L-Alanyl-tRNA. ATP + L-Alanine + tRNA(Ala) <=> AMP + Diphosphate + L-Alanyl-tRNA (R03038, EC 6.1.1.7). Catalysed by alanyl-tRNA synthetase: alaS (JI723_04805).
L-Arginine => L-Arginyl-tRNA(Arg). ATP + L-Arginine + tRNA(Arg) <=> AMP + Diphosphate + L-Arginyl-tRNA(Arg) (R03646, EC 6.1.1.19). Catalysed by arginyl-tRNA synthetase: argS (JI723_11025).
L-Asparagine => L-Asparaginyl-tRNA(Asn). ATP + L-Asparagine + tRNA(Asn) <=> AMP + Diphosphate + L-Asparaginyl-tRNA(Asn) (R03648, EC 6.1.1.22). Catalysed by asparaginyl-tRNA synthetase: asnS (JI723_13630).
L-Cysteine => L-Cysteinyl-tRNA(Cys). ATP + L-Cysteine + tRNA(Cys) <=> AMP + Diphosphate + L-Cysteinyl-tRNA(Cys) (R03650, EC 6.1.1.16). Catalysed by cysteinyl-tRNA synthetase: cysS (JI723_05785).
L-Glutamine => Glutaminyl-tRNA. ATP + L-Glutamine + tRNA(Gln) <=> AMP + Diphosphate + Glutaminyl-tRNA (R03652, EC 6.1.1.18). Catalysed by glutaminyl-tRNA synthetase: glnS (JI723_15245).
Glycine => Glycyl-tRNA(Gly). ATP + Glycine + tRNA(Gly) <=> AMP + Diphosphate + Glycyl-tRNA(Gly) (R03654, EC 6.1.1.14). Catalysed by glycyl-tRNA synthetase alpha chain: glyQ (JI723_01755); glycyl-tRNA synthetase beta chain: glyS (JI723_01760).
L-Histidine => L-Histidyl-tRNA(His). ATP + L-Histidine + tRNA(His) <=> AMP + Diphosphate + L-Histidyl-tRNA(His) (R03655, EC 6.1.1.21). Catalysed by histidyl-tRNA synthetase: hisS (JI723_07385).
L-Isoleucine => L-Isoleucyl-tRNA(Ile). ATP + L-Isoleucine + tRNA(Ile) <=> AMP + Diphosphate + L-Isoleucyl-tRNA(Ile) (R03656, EC 6.1.1.5). Catalysed by isoleucyl-tRNA synthetase: ileS (JI723_03630).
L-Leucine => L-Leucyl-tRNA. ATP + L-Leucine + tRNA(Leu) <=> AMP + Diphosphate + L-Leucyl-tRNA (R03657, EC 6.1.1.4). Catalysed by leucyl-tRNA synthetase: leuS (JI723_15400).
L-Lysine => L-Lysyl-tRNA. ATP + L-Lysine + tRNA(Lys) <=> AMP + Diphosphate + L-Lysyl-tRNA (R03658, EC 6.1.1.6). Catalysed by lysyl-tRNA synthetase, class II: lysS (JI723_06590).
L-Methionine => L-Methionyl-tRNA. ATP + L-Methionine + tRNA(Met) <=> AMP + Diphosphate + L-Methionyl-tRNA (R03659, EC 6.1.1.10). Catalysed by methionyl-tRNA synthetase: metG (JI723_14580).
L-Methionyl-tRNA + 10-Formyltetrahydrofolate <=> Tetrahydrofolate + N-Formylmethionyl-tRNA (R03940, EC 2.1.2.9). Catalysed by methionyl-tRNA formyltransferase: fmt (JI723_18880).
L-Phenylalanine => L-Phenylalanyl-tRNA(Phe). ATP + L-Phenylalanine + tRNA(Phe) <=> AMP + Diphosphate + L-Phenylalanyl-tRNA(Phe) (R03660, EC 6.1.1.20). Catalysed by phenylalanyl-tRNA synthetase alpha chain: pheS (JI723_11880); phenylalanyl-tRNA synthetase beta chain: pheT (JI723_11875).
L-Proline => L-Prolyl-tRNA(Pro). ATP + L-Proline + tRNA(Pro) <=> AMP + Diphosphate + L-Prolyl-tRNA(Pro) (R03661, EC 6.1.1.15). Catalysed by prolyl-tRNA synthetase: proS (JI723_15615).
L-Serine => L-Seryl-tRNA(Ser). ATP + L-Serine + tRNA(Ser) <=> AMP + Diphosphate + L-Seryl-tRNA(Ser) (R03662, EC 6.1.1.11). Catalysed by seryl-tRNA synthetase: serS (JI723_14255).
L-Threonine => L-Threonyl-tRNA(Thr). ATP + L-Threonine + tRNA(Thr) <=> AMP + Diphosphate + L-Threonyl-tRNA(Thr) (R03663, EC 6.1.1.3). Catalysed by threonyl-tRNA synthetase: thrS (JI723_11910).
L-Tryptophan => L-Tryptophanyl-tRNA(Trp). ATP + L-Tryptophan + tRNA(Trp) <=> AMP + Diphosphate + L-Tryptophanyl-tRNA(Trp) (R03664, EC 6.1.1.2). Catalysed by tryptophanyl-tRNA synthetase: trpS (JI723_00380).
L-Aspartate => L-Aspartyl-tRNA(Asp). tRNA(Asp) + L-Aspartate + ATP <=> L-Aspartyl-tRNA(Asp) + Diphosphate + AMP (R05577, EC 6.1.1.12). Catalysed by aspartyl-tRNA synthetase: aspS (JI723_10980).
L-Glutamate => L-Glutamyl-tRNA(Glu). tRNA(Glu) + L-Glutamate + ATP <=> L-Glutamyl-tRNA(Glu) + Diphosphate + AMP (R05578, EC 6.1.1.17). Catalysed by glutamyl-tRNA synthetase: gltX (JI723_07515).
L-Serine => L-Seryl-tRNA(Sec). ATP + L-Serine + tRNA(Sec) <=> AMP + Diphosphate + L-Seryl-tRNA(Sec) (R08218, EC 6.1.1.11). Catalysed by seryl-tRNA synthetase: serS.
L-Seryl-tRNA(Sec) => L-Selenocysteinyl-tRNA(Sec). L-Seryl-tRNA(Sec) + Selenophosphoric acid <=> L-Selenocysteinyl-tRNA(Sec) + Orthophosphate (R08219, EC 2.9.1.1). Catalysed by L-seryl-tRNA(Ser) seleniumtransferase: JI723_16395, JI723_19725.

## Other genes on the map
JI723_15305: tRNA-Gln [K14223]
JI723_15575: tRNA-Ile [K14227]
JI723_17125: tRNA-Phe [K14231]
JI723_19075: tRNA-Tyr [K14236]
